Pathway: Cobalamin transport and metabolism - Mus caroli (Ryukyu mouse)
KEGG pathway mcal04980
Organism: Mus caroli (Ryukyu mouse) (Eukaryotes > Animals > Mammals > Rodents)
Genes are placed on KEGG's reference pathway by orthology. The organism may not use every step.
Class: Organismal Systems > Digestive system

## Interactions and regulation (reference wiring, genes placed by orthology)
- Znf143/Znf76 binds Hcfc1.
- Znf143/Znf76 is linked to Thap11 (relation type not given).
- Hcfc1 induces expression of Mmachc.
- Mmab activates Cob(II)alamin by binding.
- Cobamide coenzyme activates Mmut.
- Cobamide coenzyme binds Mmaa.
- Mmaa binds Mmut.
- Cblif binds Cyanocobalamin/Methylcobalamin/Cobamide coenzyme.
- Tcn2 binds Cyanocobalamin/Methylcobalamin/Cobamide coenzyme.
- Tcn2 binds Cd320.
- Cd320 binds Tcn2.
- Tcn2 dissociates from Cyanocobalamin/Methylcobalamin/Cobamide coenzyme.
- Hydroxocobalamin/Cyanocobalamin/Methylcobalamin activates Mmachc by binding.
- Cob(II)alamin binds Mmadhc.
- Cob(II)alamin activates Mmadhc by binding.
- Mmadhc changes state to Cob(II)alamin.
- [Methionine synthase]-cob(II)alamin activates Mtrr by binding.

## Genes
- Mtr (110307980): 5-methyltetrahydrofolate--homocysteine methyltransferase [K00548; EC 2.1.1.13]
- Mtrr (110307972): methionine synthase reductase [K00597; EC 1.16.1.8]
- Mmab (110294923): corrinoid adenosyltransferase isoform X1 [K00798; EC 2.5.1.17]
- Mmut (110283650): methylmalonyl-CoA mutase, mitochondrial [K01847; EC 5.4.99.2]
- Abcd4 (110306959): ATP-binding cassette, subfamily D (ALD), member 4 [K05678; EC 7.6.2.8]
- Cd320 (110283793): CD320 antigen isoform X1 [K06734]
- Mmaa (110300376): GTPase [K07588; EC 3.6.5.-]
- Prdx1 (110293023): peroxiredoxin-1 [K13279; EC 1.11.1.24]
- Cblif (110286035): gastric intrinsic factor [K14615]
- Lmbrd1 (110301071): LMBR1 domain-containing protein 1 [K14617]
- Mmachc (110293555): cyanocobalamin reductase (cyanide-eliminating) / alkylcobalamin dealkylase [K14618; EC 1.16.1.6, 2.5.1.151]
- Tcn2 (110304668): transcobalamin-2 [K14619]
- Hcfc1 (110286238): host cell factor 1 [K14966]
- Znf143 (110297794): zinc finger protein 143 isoform X1 [K20828]
- Znf76 (110312540): zinc finger protein 76 [K20828]
- Thap11 (110300191): THAP domain-containing protein 11 [K23211]
- Mmadhc (110284804): cobalamin trafficking protein CblD [K26006]
